A KEGG organism pathway
Organism: Thiobacillus sedimenti (Prokaryotes > Bacteria > Betaproteobacteria > Thiobacillus)
Derived from the reference map by orthology, which does not show that the pathway is active here.
Only part of this genome's gene assignments is listed here.

[Reaction sequence 1 (genes listed for only part of it)]
1. L-Aspartate => 4-Phospho-L-aspartate. Reaction R00480.
2. 4-Phospho-L-aspartate => L-Aspartate 4-semialdehyde. L-Aspartate 4-semialdehyde + Orthophosphate + NADP+ <=> 4-Phospho-L-aspartate + NADPH + H+ (R02291, EC 1.2.1.11). Catalysed by aspartate-semialdehyde dehydrogenase: asd (VA613_10565).
3. L-Aspartate 4-semialdehyde => (2S,4S)-4-Hydroxy-2,3,4,5-tetrahydrodipicolinate. L-Aspartate 4-semialdehyde + Pyruvate <=> (2S,4S)-4-Hydroxy-2,3,4,5-tetrahydrodipicolinate + H2O (R10147, EC 4.3.3.7). Catalysed by 4-hydroxy-tetrahydrodipicolinate synthase: dapA (VA613_07845).
4. (2S,4S)-4-Hydroxy-2,3,4,5-tetrahydrodipicolinate => 2,3,4,5-Tetrahydrodipicolinate. 2,3,4,5-Tetrahydrodipicolinate + NAD+ + H2O <=> (2S,4S)-4-Hydroxy-2,3,4,5-tetrahydrodipicolinate + NADH + H+ (R04198, EC 1.17.1.8). Catalysed by 4-hydroxy-tetrahydrodipicolinate reductase: dapB (VA613_07730). Alternatively: 2,3,4,5-Tetrahydrodipicolinate + NADP+ + H2O <=> (2S,4S)-4-Hydroxy-2,3,4,5-tetrahydrodipicolinate + NADPH + H+ (R04199, EC 1.17.1.8). Catalysed by 4-hydroxy-tetrahydrodipicolinate reductase: dapB.
5. 2,3,4,5-Tetrahydrodipicolinate => N-Succinyl-2-L-amino-6-oxoheptanedioate. Succinyl-CoA + 2,3,4,5-Tetrahydrodipicolinate + H2O <=> CoA + N-Succinyl-2-L-amino-6-oxoheptanedioate (R04365, EC 2.3.1.117). Catalysed by 2,3,4,5-tetrahydropyridine-2,6-dicarboxylate N-succinyltransferase: dapD (VA613_06240).
6. N-Succinyl-2-L-amino-6-oxoheptanedioate <=> N-Succinyl-LL-2,6-diaminoheptanedioate. N-Succinyl-LL-2,6-diaminoheptanedioate + 2-Oxoglutarate <=> N-Succinyl-2-L-amino-6-oxoheptanedioate + L-Glutamate (R04475, EC 2.6.1.17). Catalysed by acetylornithine/N-succinyldiaminopimelate aminotransferase: VA613_10200.
7. N-Succinyl-LL-2,6-diaminoheptanedioate => LL-2,6-Diaminoheptanedioate. N-Succinyl-LL-2,6-diaminoheptanedioate + H2O <=> Succinate + LL-2,6-Diaminoheptanedioate (R02734, EC 3.5.1.18). Catalysed by succinyl-diaminopimelate desuccinylase: dapE (VA613_06510).
8. LL-2,6-Diaminoheptanedioate <=> meso-2,6-Diaminoheptanedioate (R02735, EC 5.1.1.7). Catalysed by diaminopimelate epimerase: dapF (VA613_13465).
9. meso-2,6-Diaminoheptanedioate => L-Lysine. meso-2,6-Diaminoheptanedioate <=> L-Lysine + CO2 (R00451, EC 4.1.1.20). Catalysed by diaminopimelate decarboxylase: lysA (VA613_01385).

[Further reactions]
meso-2,6-Diaminoheptanedioate => UDP-N-acetylmuramoyl-L-alanyl-gamma-D-glutamyl-meso-2,6-diaminopimelate. ATP + UDP-N-acetylmuramoyl-L-alanyl-D-glutamate + meso-2,6-Diaminoheptanedioate <=> ADP + Orthophosphate + UDP-N-acetylmuramoyl-L-alanyl-gamma-D-glutamyl-meso-2,6-diaminopimelate (R02788, EC 6.3.2.13). Catalysed by UDP-N-acetylmuramoyl-L-alanyl-D-glutamate--2,6-diaminopimelate ligase: VA613_00705.
UDP-N-acetylmuramoyl-L-alanyl-gamma-D-glutamyl-meso-2,6-diaminopimelate => UDP-N-acetylmuramoyl-L-alanyl-D-glutamyl-6-carboxy-L-lysyl-D-alanyl-D-alanine. ATP + UDP-N-acetylmuramoyl-L-alanyl-gamma-D-glutamyl-meso-2,6-diaminopimelate + D-Alanyl-D-alanine <=> ADP + Orthophosphate + UDP-N-acetylmuramoyl-L-alanyl-D-glutamyl-6-carboxy-L-lysyl-D-alanyl-D-alanine (R04617, EC 6.3.2.10). Catalysed by UDP-N-acetylmuramoyl-tripeptide--D-alanyl-D-alanine ligase: murF (VA613_00710).

The pathway described above: Lysine biosynthesis - Thiobacillus sedimenti
KEGG pathway tsw00300
Class: Metabolism > Amino acid metabolism

[Modules complete in this genome]
Lysine biosynthesis, DAP dehydrogenase pathway, aspartate => lysine (M00526)
Lysine biosynthesis, succinyl-DAP pathway, aspartate => lysine (M00016)
